1,6-anhydro-N-acetylmuramate degradation in Catenulispora acidiphila DSM 44928

Class: Amino-sugar metabolism. Proteins placed by automatic annotation (unreviewed entries).

Member: anhydro-N-acetylmuramic acid kinase (EC 2.7.1.170). Genes: anmK (Caci_4523, C7PWD8)
  1,6-anhydro-N-acetyl-beta-muramate + ATP + H2O = N-acetyl-D-muramate 6-phosphate + ADP + H(+) [RHEA:24952]
